Organism: Arenimonas fontis. Proteins placed by automatic annotation (unreviewed entries).

Sub-pathway: L-valine from pyruvate
Step 4 of 4: branched-chain-amino-acid transaminase (EC 2.6.1.42). Genes: ilvE (F0415_04985, A0A5B2ZBC4)
  L-leucine + 2-oxoglutarate = 4-methyl-2-oxopentanoate + L-glutamate [RHEA:18321]
  L-valine + 2-oxoglutarate = 3-methyl-2-oxobutanoate + L-glutamate [RHEA:24813]
  L-isoleucine + 2-oxoglutarate = (S)-3-methyl-2-oxopentanoate + L-glutamate [RHEA:24801]

Pathway: L-valine biosynthesis (amino-acid biosynthesis) in Arenimonas fontis.
